Entner-Doudoroff pathway in Parasedimentitalea marina W43

Genome GCF_004006175.1 (Alphaproteobacteria); 1 of 1 orthologous groups present.

- Eda, 2-keto-3-deoxy-6-phosphogluconate aldolase (COG0800; EC 4.1.2.14): EBB79_RS01680 (WP_127747178.1, 235 aa), EBB79_RS03615 (WP_127747625.1, 215 aa), EBB79_RS05170 (WP_127747904.1, 201 aa)
